A KEGG organism pathway
Organism: Georgenia wutianyii (Prokaryotes > Bacteria > Actinomycetota > Georgenia)
Genes are placed on KEGG's reference pathway by orthology. The organism may not use every step.
Only part of this genome's gene assignments is listed here.

Reaction sequence 1 (genes listed for only part of it):
1. Phosphoenolpyruvate + D-Erythrose 4-phosphate => 2-Dehydro-3-deoxy-D-arabino-heptonate 7-phosphate. Phosphoenolpyruvate + D-Erythrose 4-phosphate + H2O <=> 2-Dehydro-3-deoxy-D-arabino-heptonate 7-phosphate + Orthophosphate (R01826, EC 2.5.1.54). Catalysed by 3-deoxy-7-phosphoheptulonate synthase: FE251_08830.
2. 2-Dehydro-3-deoxy-D-arabino-heptonate 7-phosphate => 3-Dehydroquinate. 2-Dehydro-3-deoxy-D-arabino-heptonate 7-phosphate <=> 3-Dehydroquinate + Orthophosphate (R03083, EC 4.2.3.4). Catalysed by 3-dehydroquinate synthase: FE251_08150.
3. 3-Dehydroquinate <=> 3-Dehydroshikimate. 3-Dehydroquinate <=> 3-Dehydroshikimate + H2O (R03084, EC 4.2.1.10). Catalysed by 3-dehydroquinate dehydratase I: aroD (FE251_14865).
4. 3-Dehydroshikimate <=> Shikimate. Reaction R02413.
5. Shikimate => Shikimate 3-phosphate. ATP + Shikimate <=> ADP + Shikimate 3-phosphate (R02412, EC 2.7.1.71). Catalysed by shikimate kinase: FE251_08155.
6. Shikimate 3-phosphate <=> 5-O-(1-Carboxyvinyl)-3-phosphoshikimate. Phosphoenolpyruvate + Shikimate 3-phosphate <=> Orthophosphate + 5-O-(1-Carboxyvinyl)-3-phosphoshikimate (R03460, EC 2.5.1.19). Catalysed by 3-phosphoshikimate 1-carboxyvinyltransferase: aroA (FE251_03370).
7. 5-O-(1-Carboxyvinyl)-3-phosphoshikimate => Chorismate. 5-O-(1-Carboxyvinyl)-3-phosphoshikimate <=> Chorismate + Orthophosphate (R01714, EC 4.2.3.5). Catalysed by chorismate synthase: aroC (FE251_08160).

Reaction sequence 2:
1. Chorismate => Anthranilate. Chorismate + Ammonia <=> Anthranilate + Pyruvate + H2O (R00985, EC 4.1.3.27). Catalysed by anthranilate synthase component I: FE251_07105. Alternatively: Chorismate + L-Glutamine <=> Anthranilate + Pyruvate + L-Glutamate (R00986, EC 4.1.3.27). Catalysed by anthranilate synthase component I: FE251_07105.
2. Anthranilate <=> N-(5-Phospho-D-ribosyl)anthranilate. N-(5-Phospho-D-ribosyl)anthranilate + Diphosphate <=> Anthranilate + 5-Phospho-alpha-D-ribose 1-diphosphate (R01073, EC 2.4.2.18). Catalysed by anthranilate phosphoribosyltransferase: trpD (FE251_08875).
3. N-(5-Phospho-D-ribosyl)anthranilate <=> 1-(2-Carboxyphenylamino)-1-deoxy-D-ribulose 5-phosphate (R03509, EC 5.3.1.24). Catalysed by phosphoribosyl isomerase A: priA (FE251_10720).
4. 1-(2-Carboxyphenylamino)-1-deoxy-D-ribulose 5-phosphate <=> Indoleglycerol phosphate. 1-(2-Carboxyphenylamino)-1-deoxy-D-ribulose 5-phosphate <=> Indoleglycerol phosphate + CO2 + H2O (R03508, EC 4.1.1.48). Catalysed by indole-3-glycerol phosphate synthase: trpC (FE251_07130).
5. Indoleglycerol phosphate <=> L-Tryptophan. L-Serine + Indoleglycerol phosphate <=> L-Tryptophan + D-Glyceraldehyde 3-phosphate + H2O (R02722, EC 4.2.1.20). Catalysed by tryptophan synthase alpha chain: FE251_07140; tryptophan synthase beta chain: trpB (FE251_07135).

Reaction sequence 3:
1. Chorismate <=> Prephenate (R01715, EC 5.4.99.5). Catalysed by chorismate mutase: FE251_04590.
2. Prephenate => Phenylpyruvate. Prephenate <=> Phenylpyruvate + H2O + CO2 (R01373, EC 4.2.1.51). Catalysed by prephenate dehydratase: pheA (FE251_00510).
3. Phenylpyruvate <=> L-Phenylalanine. L-Phenylalanine + 2-Oxoglutarate <=> Phenylpyruvate + L-Glutamate (R00694, EC 2.6.1.1, 2.6.1.9). Catalysed by aspartate aminotransferase: FE251_13410; histidinol-phosphate aminotransferase: FE251_10740, hisC (FE251_14975).

Reaction sequence 4:
1. Chorismate <=> Prephenate. Reaction R01715 (FE251_04590), as in step 1 of reaction sequence 3.
2. Prephenate <=> 3-(4-Hydroxyphenyl)pyruvate. Prephenate + NAD+ <=> 3-(4-Hydroxyphenyl)pyruvate + CO2 + NADH + H+ (R01728, EC 1.3.1.12). Catalysed by prephenate dehydrogenase: FE251_07895.
3. 3-(4-Hydroxyphenyl)pyruvate <=> L-Tyrosine. L-Tyrosine + 2-Oxoglutarate <=> 3-(4-Hydroxyphenyl)pyruvate + L-Glutamate (R00734, EC 2.6.1.1, 2.6.1.9). Catalysed by aspartate aminotransferase: FE251_13410; histidinol-phosphate aminotransferase: FE251_10740, hisC.

Further reactions:
* L-Arogenate => L-Phenylalanine. L-Arogenate <=> L-Phenylalanine + H2O + CO2 (R00691, EC 4.2.1.51). Catalysed by prephenate dehydratase: pheA.
* Indoleglycerol phosphate <=> Indole. Indoleglycerol phosphate <=> Indole + D-Glyceraldehyde 3-phosphate (R02340, EC 4.2.1.20). Catalysed by tryptophan synthase alpha chain: FE251_07140; tryptophan synthase beta chain: trpB.
* Indole => L-Tryptophan. L-Serine + Indole <=> L-Tryptophan + H2O (R00674, EC 4.2.1.20). Catalysed by tryptophan synthase alpha chain: FE251_07140; tryptophan synthase beta chain: trpB.

The pathway described above: Phenylalanine, tyrosine and tryptophan biosynthesis - Georgenia wutianyii
KEGG pathway gez00400
Class: Metabolism > Amino acid metabolism
